A KEGG organism pathway
Organism: Callorhinchus milii (elephant shark) (Eukaryotes > Animals > other Vertebrates > Cartilaginous fishes)
Genes are placed on KEGG's reference pathway by orthology. The organism may not use every step.

[Interactions and regulation (reference wiring, genes placed by orthology)]
- L-Glutamate is linked to grm1b/grm5b, 103176760 [GRM2] group (103176760 [GRM2], 103172906 [GRM3], 103179169 [GRM4], 103185046 [GRM7], 103181848 [GRM8]), grin3bb group (grin3bb, grin1a, grin2aa, grin2cb, 103177718 [GRIN3A], 103191357 [GRIN2B]), gria2b group (gria2b, gria4a, 103188209 [GRIA1], 103178715 [GRIA3]), grik1a group (grik1a, grik4, 103182218 [GRIK2], 103179582 [GRIK3]) and slc1a1 group (slc1a1, slc1a2b, 103189439 [SLC1A2], 103191539 [SLC1A3], 103185301 [SLC1A7]) (relation type not given).
- grm1b/grm5b activates 103182068 [GNAQ]/103186092 [GNAQ] and gnas.
- 103182068 [GNAQ]/103186092 [GNAQ] activates 103171709 [PLCB]/103187499 [PLCB]/103187635 [PLCB].
- 103171709 [PLCB]/103187499 [PLCB]/103187635 [PLCB] is linked to prkcba/103175619 [PRKCA] via Diacylglycerol.
- gnas activates adcy5 group (adcy5, adcy7, adcy8, adcy9a, 103187011 [ADCY1], 103183192 [ADCY2]).
- adcy5 group is linked to prkacba/103189096 [PKA] via 3',5'-Cyclic AMP.
- 103176760 [GRM2] group activates gnao1b group (gnao1b, gng5, gng10, gngt1, gnb4, 103186869 [GNB5], 103176615 [GNAI], 103176999 [GNAI], 103182452 [GNAI], 103187667 [GNB1], 103178878 [GNG4], 103181958 [GNG7], 103182858 [GNG7], 103189115 [GNGT2], 103186852 [GNG13], 103175260 [GNG2], 103189133 [GNG12]).
- gnao1b group inhibits adcy7 group (adcy5, adcy7, adcy8, adcy9a, 103187011 [ADCY1], 103183192 [ADCY2], 103183710 [GABRR], 103186203 [GABRR], 103186204 [GABRR]).
- Calcium cation/Sodium cation is linked to grin3bb group (relation type not given).
- Sodium cation is linked to gria2b group (relation type not given).
- L-Adrenaline/L-Noradrenaline is linked to adra1aa/103181502 [ADRA1D]/103186484 [ADRA1B], adrb1/103190260 [ADRB1]/103188154 [ADRB2], adra2a group (adra2a, adra2c, 103187772 [ADRA2B], 103177286 [ADRA2C]) and slc6a2 (relation type not given).
- adra1aa/103181502 [ADRA1D]/103186484 [ADRA1B] activates 103182068 [GNAQ]/103186092 [GNAQ].
- adra2a group activates gnao1b group.
- gnao1b group inhibits adcy5 group.
- adrb1/103190260 [ADRB1]/103188154 [ADRB2] activates gnas.
- L-Adrenaline/L-Noradrenaline is linked to slc18a2 (relation type not given).
- Sodium cation/Calcium cation is linked to grik1a group (relation type not given).
- L-Glutamate is linked to slc17a6a/slc17a8/103173615 [SLC17A6_7_8] (relation type not given).
- Histamine is linked to 103177306 [HRH2] (relation type not given).
- 103177306 [HRH2] activates gnas.
- Histamine is linked to slc18a2 (relation type not given).
- 4-Aminobutanoate is linked to gabbr2/103172103 [GABBR], gabra5 group (gabra5, gabra2a, gabra6b, gabra3, gabrb3, gabrb2a, gabrd, gabrg1, 103183710 [GABRR], 103186203 [GABRR], 103186204 [GABRR], 103178214 [GABRA], 103189396 [GABRA], 103178136 [GABRB], 103177225 [GABRG], 103189395 [GABRG]) and slc6a1b/slc6a11b/103186241 [SLC6A1] (relation type not given).
- gabbr2/103172103 [GABBR] activates gnao1b group.
- Glycine is linked to glra1/glrbb/glra3 and slc6a5/slc6a9 (relation type not given).
- Cl- is linked to glra1/glrbb/glra3 (relation type not given).
- 4-Aminobutanoate is linked to 103172063 [SLC32A]/si:dkey-126h10.1 (relation type not given).
- ATP/ADP/UTP is linked to p2ry1 group (p2ry1, p2ry4, ppan, si:dkey-78k11.9, 103177162 [P2RY2]) (relation type not given).
- p2ry1 group activates 103182068 [GNAQ]/103186092 [GNAQ].
- ATP is linked to ppan (relation type not given).
- ppan activates gnas.
- Acetylcholine is linked to chrm5b/103178918 [CHRM3], chrm4a/103185606 [CHRM2] and chrna8 group (chrna8, chrna7a, chrnb5a, chrna6, 103189465 [CHRNA3], 103188367 [CHRNB4]) (relation type not given).
- chrm4a/103185606 [CHRM2] activates gnao1b group.
- chrm5b/103178918 [CHRM3] activates 103182068 [GNAQ]/103186092 [GNAQ].
- Glycine is linked to 103172063 [SLC32A]/si:dkey-126h10.1 (relation type not given).
- ADP/UDP-glucose is linked to 103184464 [P2RY13]/103184463 [P2RY12] (relation type not given).
- 103184464 [P2RY13]/103184463 [P2RY12] activates gnao1b group.
- ATP is linked to p2rx2/p2rx1/p2rx4a (relation type not given).
- ATP is linked to 103179076 [ADORA1]/103179090 [ADORA1] (relation type not given).
- 103179076 [ADORA1]/103179090 [ADORA1] activates gnas.
- Adenosine is linked to adora2b (relation type not given).
- adora2b activates gnao1b group.
- Sodium cation/Calcium cation is linked to p2rx2/p2rx1/p2rx4a (relation type not given).
- 103176317 [ACHE] is linked to chata via Choline.
- chata is linked to slc18a3a via Acetylcholine.
- Sodium cation/Calcium cation is linked to chrna8 group (relation type not given).
- 103190580 [POMC] activates mc4r/103172895 [MC3R].
- mc4r/103172895 [MC3R] activates gnas.
- ATP is linked to slc17a9b (relation type not given).
- Dopamine is linked to 103187244 [DRD1], drd5a/103182621 [DRD5], drd2a/drd3/103189088 [DRD4] and 103184821 [SLC6A3] (relation type not given).
- 103187244 [DRD1] activates 103182068 [GNAQ]/103186092 [GNAQ].
- drd2a/drd3/103189088 [DRD4] activates gnao1b group.
- gnao1b group inhibits adcy5.
- drd5a/103182621 [DRD5] activates gnas/103172506 [GNAL].
- gnas/103172506 [GNAL] activates adcy5.
- adcy5 is linked to prkacba/103189096 [PKA] via 3',5'-Cyclic AMP.
- Dopamine is linked to slc18a2 (relation type not given).
- 103176192 [AGRP] inhibits mc4r/103172895 [MC3R].
- 103190580 [POMC] activates ogfrl1 group (ogfrl1, oprm1, 103179617 [OPRD1], 103186724 [OPRK1], 103189921 [OPRL1]).
- ogfrl1 group activates gnao1b group.
- pdyn activates ogfrl1 group.
- penkb activates ogfrl1 group.
- 103188511 [PNOC] activates ogfrl1 group.
- tac1 activates 103173262 [TACR1].
- 103173262 [TACR1] activates 103182068 [GNAQ]/103186092 [GNAQ].
- Serotonin is linked to htr2aa/htr2b/103179372 [HTR2], htr4 group (htr4, htr6, 103185614 [HTR4], 103186492 [HTR4], 121851899 [HTR4], 121851900 [HTR4], 103182623 [HTR7], 103188111 [HTR7], 103188985 [HTR7]), htr1b group (htr1b, htr1aa, htr1fa, 103178888 [HTR1], 103179607 [HTR1], 103180413 [HTR5], 103190269 [HTR5]), htr3a/htr3b/103187994 [HTR3] and slc6a4b/103183344 [SLC6A4] (relation type not given).
- htr1b group activates gnao1b group.
- htr4 group activates gnas.
- htr2aa/htr2b/103179372 [HTR2] activates 103182068 [GNAQ]/103186092 [GNAQ].
- tac1 activates tacr2.
- tacr2 activates 103182068 [GNAQ]/103186092 [GNAQ].
- 103177733 [TACR3] activates 103182068 [GNAQ]/103186092 [GNAQ].
- Sodium cation is linked to htr3a/htr3b/103187994 [HTR3] (relation type not given).
- Serotonin is linked to slc18a2 (relation type not given).

[Genes]
- chata (103181719): choline O-acetyltransferase [K00623; EC 2.3.1.6]
- 103176317: neuroligin-4, X-linked-like [K01049; EC 3.1.1.7]
- 103175619: protein kinase C alpha type isoform X1 [K02677; EC 2.7.11.13]
- 103185606: muscarinic acetylcholine receptor M2 [K04130]
- 103178918: muscarinic acetylcholine receptor M3 [K04131]
- chrm4a (103186021): muscarinic acetylcholine receptor M4 [K04132]
- chrm5b (103175376): muscarinic acetylcholine receptor M5b [K04133]
- adra1aa (103191393): adrenoceptor alpha 1Aa [K04135]
- 103186484: alpha-1B adrenergic receptor [K04136]
- 103181502: alpha-1D adrenergic receptor [K04137]
- adra2a (103185246): alpha-2A adrenergic receptor [K04138]
- 103187772: alpha-2B adrenergic receptor [K04139]
- 103177286: alpha-2Da adrenergic receptor-like [K04140]
- adra2c (103186334): alpha-2C adrenergic receptor [K04140]
- adrb1 (103186583): beta-1 adrenergic receptor [K04141]
- 103190260: beta-1 adrenergic receptor [K04141]
- 103188154: beta-2 adrenergic receptor [K04142]
- 103187244: D(1) dopamine receptor [K04144]
- drd2a (103188716): dopamine receptor D2a [K04145]
- drd3 (103183539): D(3) dopamine receptor [K04146]
- 103189088: D(4) dopamine receptor [K04147]
- 103177306: octopamine receptor-like [K04150]
- htr1b (103175228): 5-hydroxytryptamine receptor 1B [K04153]
- htr1aa (103177865): 5-hydroxytryptamine (serotonin) receptor 1A a [K04153]
- 103178888: 5-hydroxytryptamine receptor 1E isoform X1 [K04153]
- 103179607: LOW QUALITY PROTEIN: 5-hydroxytryptamine receptor 1D [K04153]
- htr1fa (103180091): 5-hydroxytryptamine receptor 1F [K04153]
- htr2aa (103177605): 5-hydroxytryptamine receptor 2A [K04157]
- 103179372: LOW QUALITY PROTEIN: 5-hydroxytryptamine receptor 2A [K04157]
- htr2b (103184487): 5-hydroxytryptamine receptor 2B [K04157]
- 103185614: 5-hydroxytryptamine receptor 4-like isoform X1 [K04160]
- 103186492: 5-hydroxytryptamine receptor 4-like [K04160]
- htr4 (103191306): 5-hydroxytryptamine receptor 4 [K04160]
- 121851899: LOW QUALITY PROTEIN: trace amine-associated receptor 4-like [K04160]
- 121851900: trace amine-associated receptor 4-like [K04160]
- 103180413: 5-hydroxytryptamine receptor 5A [K04161]
- 103190269: 5-hydroxytryptamine receptor 5A-like [K04161]
- htr6 (103190082): 5-hydroxytryptamine receptor 6 [K04162]
- 103182623: 5-hydroxytryptamine receptor 7 [K04163]
- 103188111: 5-hydroxytryptamine receptor 7-like [K04163]
- 103188985: 5-hydroxytryptamine receptor 7-like [K04163]
- 103172895: melanocortin receptor 3 [K04201]
- mc4r (103179956): melanocortin receptor 4 [K04202]
- 103179617: delta-type opioid receptor [K04213]
- 103186724: kappa-type opioid receptor isoform X1 [K04214]
- oprm1 (103187026): mu-type opioid receptor [K04215]
- 103189921: delta-type opioid receptor [K04216]
- 103173262: substance-P receptor-like [K04222]
- tacr2 (103185877): substance-K receptor [K04223]
- 103177733: neuromedin-K receptor [K04224]
- 103179076: adenosine receptor A1 [K04265]
- 103179090: adenosine receptor A1-like [K04265]
- adora2b (103180544): adenosine receptor A2b [K04267]
- 103177162: P2Y purinoceptor 2 [K04269]
- si:dkey-78k11.9 (103172808): P2Y purinoceptor 1 [K04270]
- p2ry1 (103176593): P2Y purinoceptor 1 [K04270]
- p2ry4 (103189373): P2Y purinoceptor 4 [K04271]
- 103184463: P2Y purinoceptor 12-like [K04298]
- prkacba (103174709): protein kinase, cAMP-dependent, catalytic, beta a isoform X2 [K04345; EC 2.7.11.11]
- 103189096: cAMP-dependent protein kinase catalytic subunit alpha isoform X1 [K04345; EC 2.7.11.11]
- 103189133: guanine nucleotide-binding protein G(I)/G(S)/G(O) subunit gamma-12 [K04347]
- gnao1b (103185959): guanine nucleotide binding protein (G protein), alpha activating activity polypeptide O, b [K04534]
- 103187667: guanine nucleotide-binding protein G(I)/G(S)/G(T) subunit beta-1 [K04536]
- gnb4 (103175857): LOW QUALITY PROTEIN: guanine nucleotide-binding protein G(I)/G(S)/G(T) subunit beta-1 [K04538]
- 103186869: guanine nucleotide-binding protein subunit beta-5 [K04539]
- 103178878: guanine nucleotide-binding protein G(I)/G(S)/G(O) subunit gamma-4 [K04541]
- gng5 (103174705): guanine nucleotide-binding protein G(I)/G(S)/G(O) subunit gamma-5 [K04542]
- 103181958: guanine nucleotide-binding protein G(I)/G(S)/G(O) subunit gamma-7 [K04543]
- 103182858: guanine nucleotide-binding protein G(I)/G(S)/G(O) subunit gamma-7 [K04543]
- gng10 (121848050): guanine nucleotide-binding protein G(I)/G(S)/G(O) subunit gamma-10 [K04545]
- gngt1 (103186353): guanine nucleotide-binding protein G(I)/G(S)/G(O) subunit gamma-11 [K04546]
- 103186852: guanine nucleotide-binding protein G(I)/G(S)/G(O) subunit gamma-13 [K04547]
- 103189115: guanine nucleotide-binding protein G(I)/G(S)/G(O) subunit gamma-T2 [K04549]
- grm1b (103179290): metabotropic glutamate receptor 1b [K04603]
- grm5b (103184347): metabotropic glutamate receptor 5b [K04604]
- 103176760: LOW QUALITY PROTEIN: metabotropic glutamate receptor 3 [K04605]
- 103172906: metabotropic glutamate receptor 3-like isoform X1 [K04606]
- 103179169: LOW QUALITY PROTEIN: metabotropic glutamate receptor 4 [K04607]
- 103185046: metabotropic glutamate receptor 7 [K04609]
- 103181848: metabotropic glutamate receptor 8-like isoform X1 [K04610]
- 103172103: gamma-aminobutyric acid type B receptor subunit 1-like [K04615]
- gabbr2 (103186359): gamma-aminobutyric acid type B receptor subunit 2 [K04615]
- 103176615: guanine nucleotide-binding protein G(i) subunit alpha-2 [K04630]
- 103176999: guanine nucleotide-binding protein G(i) subunit alpha-1 [K04630]
- 103182452: guanine nucleotide-binding protein G(i) subunit alpha-3 [K04630]
- gnas (103171631): guanine nucleotide-binding protein G(s) subunit alpha isoform X1 [K04632]
- 103172506: guanine nucleotide-binding protein G(olf) subunit alpha [K04633]
- 103182068: guanine nucleotide-binding protein G(q) subunit alpha [K04634]
- 103186092: guanine nucleotide-binding protein G(q) subunit alpha [K04634]
- 103189465: neuronal acetylcholine receptor subunit alpha-3-like [K04805]
- chrna6 (103177744): neuronal acetylcholine receptor subunit alpha-6 [K04808]
- chrna8 (103177743): neuronal acetylcholine receptor subunit alpha-7 [K04809]
- chrna7a (103187814): neuronal acetylcholine receptor subunit alpha-7a isoform X1 [K04809]
- chrnb5a (103177707): neuronal acetylcholine receptor subunit beta-4 [K04813]
- 103188367: neuronal acetylcholine receptor subunit beta-4 [K04815]
- htr3a (103171977): 5-hydroxytryptamine receptor 3A [K04819]
- htr3b (103172212): 5-hydroxytryptamine receptor 3B [K04819]
- 103187994: 5-hydroxytryptamine receptor 3A-like [K04819]
- 103186241: solute carrier family 6 (neurotransmitter transporter, GABA) member 1 [K05034]
- slc6a1b (103190813): solute carrier family 6 (neurotransmitter transporter, GABA) member 1 [K05034]
- slc6a2 (103176104): solute carrier family 6 (neurotransmitter transporter, noradrenalin) member 2 [K05035]
- 103184821: solute carrier family 6 (neurotransmitter transporter, dopamine) member 3 [K05036]
- 103183344: solute carrier family 6 (neurotransmitter transporter, serotonin) member 4 [K05037]
- slc6a4b (103184036): solute carrier family 6 (neurotransmitter transporter, serotonin) member 4 [K05037]
- slc6a5 (103174999): solute carrier family 6 (neurotransmitter transporter, glycine) member 5/9 [K05038]
- slc6a9 (103182789): solute carrier family 6 (neurotransmitter transporter, glycine) member 5/9 [K05038]
- slc6a11b (103172713): solute carrier family 6 (neurotransmitter transporter, GABA) member 11 [K05044]
- gabra5 (103177123): gamma-aminobutyric acid receptor subunit alpha-5 isoform X1 [K05175]
- gabra2a (103178134): gamma-aminobutyric acid receptor subunit alpha-2 isoform X1 [K05175]
- 103178214: gamma-aminobutyric acid receptor subunit alpha-4 [K05175]
- 103189396: gamma-aminobutyric acid receptor subunit alpha-1 [K05175]
- gabra6b (103189398): gamma-aminobutyric acid receptor subunit alpha-6 isoform X1 [K05175]
- gabra3 (103190792): gamma-aminobutyric acid receptor subunit alpha-3 isoform X1 [K05175]
- gabrb3 (103177124): gamma-aminobutyric acid receptor subunit beta-3 [K05181]
- 103178136: gamma-aminobutyric acid receptor subunit beta-1 isoform X1 [K05181]
- gabrb2a (103183738): gamma-aminobutyric acid receptor subunit beta-2 isoform X1 [K05181]
- gabrd (103187672): gamma-aminobutyric acid receptor subunit delta isoform X1 [K05184]
- 103177225: gamma-aminobutyric acid receptor subunit gamma-3 isoform X1 [K05186]
- gabrg1 (103178213): gamma-aminobutyric acid receptor subunit gamma-1 [K05186]
- 103189395: gamma-aminobutyric acid receptor subunit gamma-2 isoform X1 [K05186]
- 103183710: gamma-aminobutyric acid receptor subunit rho-3 [K05190]
- 103186203: gamma-aminobutyric acid receptor subunit rho-1 [K05190]
- 103186204: gamma-aminobutyric acid receptor subunit rho-2 isoform X2 [K05190]
- glra1 (103184176): glycine receptor subunit alphaZ1 [K05193]
- glra3 (103180221): LOW QUALITY PROTEIN: glycine receptor subunit alpha-3 [K05195]
- glrbb (103182266): glycine receptor, beta b isoform X1 [K05196]
- 103188209: glutamate receptor 1 isoform X1 [K05197]
- gria2b (103182265): glutamate receptor 2b isoform X1 [K05198]
- 103178715: glutamate receptor 3 [K05199]
- gria4a (103185766): glutamate receptor 4 isoform X1 [K05200]
- grik1a (103183656): glutamate receptor ionotropic, kainate 1 [K05201]
- 103182218: glutamate receptor ionotropic, kainate 2 [K05202]
- 103179582: glutamate receptor ionotropic, kainate 3 [K05203]
- grik4 (103191086): glutamate receptor ionotropic, kainate 4 [K05204]
- grin1a (103183009): glutamate receptor ionotropic, NMDA 1a isoform X1 [K05208]
- grin2aa (103186084): glutamate receptor ionotropic, NMDA 2A [K05209]
- 103191357: glutamate receptor ionotropic, NMDA 2B [K05210]
- grin2cb (103175724): glutamate receptor ionotropic, NMDA 2C [K05211]
- 103177718: LOW QUALITY PROTEIN: glutamate receptor ionotropic, NMDA 3A [K05213]
- grin3bb (103188347): glutamate receptor ionotropic, NMDA 3A [K05214]
- p2rx1 (103172400): P2X purinoceptor 1 [K05215]
- p2rx2 (103184094): P2X purinoceptor 2 [K05216]
- p2rx4a (103184313): P2X purinoceptor 4a isoform X1 [K05218]
- 103190580: pro-opiomelanocortin [K05228]
- 103176192: uncharacterized protein LOC103176192 [K05231]
- tac1 (103185984): protachykinin-1 [K05239]
- slc1a1 (103178089): solute carrier family 1 (neuronal/epithelial high affinity glutamate transporter), member 1 [K05612]
- slc1a2b (103186037): solute carrier family 1 (glial high affinity glutamate transporter), member 2 [K05613]
- 103189439: solute carrier family 1 (glial high affinity glutamate transporter), member 2 [K05613]
- 103191539: excitatory amino acid transporter 1 [K05614]
- 103185301: solute carrier family 1 (glutamate transporter), member 7 [K05618]
- drd5a (103181111): D(1) dopamine receptor [K05840]
- 103182621: D(1C) dopamine receptor [K05840]
- 103171709: 1-phosphatidylinositol 4,5-bisphosphate phosphodiesterase beta-4 isoform X1 [K05858; EC 3.1.4.11]
- 103187499: LOW QUALITY PROTEIN: 1-phosphatidylinositol 4,5-bisphosphate phosphodiesterase beta-2 [K05858; EC 3.1.4.11]
- 103187635: 1-phosphatidylinositol 4,5-bisphosphate phosphodiesterase beta-1 isoform X1 [K05858; EC 3.1.4.11]
- 103175260: guanine nucleotide-binding protein G(I)/G(S)/G(O) subunit gamma-2 [K07826]
- 103187011: adenylate cyclase type 1 [K08041; EC 4.6.1.1]
- 103183192: adenylate cyclase type 2 isoform X1 [K08042; EC 4.6.1.1]
- adcy5 (103189036): adenylate cyclase type 5 [K08045; EC 4.6.1.1]
- adcy7 (103176081): LOW QUALITY PROTEIN: adenylate cyclase type 7 [K08047; EC 4.6.1.1]
- adcy8 (103183440): adenylate cyclase type 8 isoform X1 [K08048; EC 4.6.1.1]
- adcy9a (103178726): adenylate cyclase type 9 [K08049; EC 4.6.1.1]
- slc18a2 (103185206): MFS transporter, DHA1 family, solute carrier family 18 (vesicular amine transporter), member A1/2 [K08155]
- ppan (103190213): suppressor of SWI4 1 homolog [K08387]
- 103184464: P2Y purinoceptor 13 [K08388]
- 103173615: MFS transporter, ACS family, solute carrier family 17 (sodium-dependent inorganic phosphate cotransporter), member 6/7/8 [K12302]
- slc17a6a (103174995): MFS transporter, ACS family, solute carrier family 17 (sodium-dependent inorganic phosphate cotransporter), member 6/7/8 [K12302]
- slc17a8 (103179921): MFS transporter, ACS family, solute carrier family 17 (sodium-dependent inorganic phosphate cotransporter), member 6/7/8 [K12302]
- slc17a9b (103190371): MFS transporter, ACS family, solute carrier family 17 (sodium-dependent inorganic phosphate cotransporter), member 9 [K12303]
- slc18a3a (103181720): MFS transporter, DHA1 family, solute carrier family 18 (vesicular acetylcholine transporter), member A3 [K14636]
- 103172063: solute carrier family 32 (vesicular inhibitory amino acid transporter) [K15015]
- si:dkey-126h10.1 (103182331): solute carrier family 32 (vesicular inhibitory amino acid transporter) [K15015]
- pdyn (103190812): proenkephalin-B [K15840]
- penkb (103177054): proenkephalin b [K18832]
- prkcba (103186617): protein kinase C, beta a [K19662; EC 2.7.11.13]
- 103188511: prepronociceptin [K25696]
- ogfrl1 (103185608): opioid growth factor receptor [K27951]

This pathway is Neuroactive ligand signaling - Callorhinchus milii (elephant shark).
KEGG pathway cmk04082
Class: Environmental Information Processing > Signaling molecules and interaction

Neuroactive ligand signaling is a process where receptors and ligands on the cell membrane initiate intracellular signaling pathways. It plays a crucial role in the development of various brain disorders.
